Monobactam biosynthesis - Pseudopropionibacterium propionicum
KEGG pathway ppc00261
Organism: Pseudopropionibacterium propionicum (Prokaryotes > Bacteria > Actinomycetota > Arachnia)
The steps and any description are KEGG's general ones. This genome's genes are matched to them by orthology.
Class: Metabolism > Biosynthesis of other secondary metabolites

## Reactions
* L-Aspartate => 4-Phospho-L-aspartate. ATP + L-Aspartate <=> ADP + 4-Phospho-L-aspartate (R00480, EC 2.7.2.4). Catalysed by aspartate kinase: lysC (HMPREF9154_2868).
* Pyruvate + L-Aspartate 4-semialdehyde => (2S,4S)-4-Hydroxy-2,3,4,5-tetrahydrodipicolinate. L-Aspartate 4-semialdehyde + Pyruvate <=> (2S,4S)-4-Hydroxy-2,3,4,5-tetrahydrodipicolinate + H2O (R10147, EC 4.3.3.7). Catalysed by 4-hydroxy-tetrahydrodipicolinate synthase: dapA (HMPREF9154_1182).
* (2S,4S)-4-Hydroxy-2,3,4,5-tetrahydrodipicolinate => 2,3,4,5-Tetrahydrodipicolinate. 2,3,4,5-Tetrahydrodipicolinate + NAD+ + H2O <=> (2S,4S)-4-Hydroxy-2,3,4,5-tetrahydrodipicolinate + NADH + H+ (R04198, EC 1.17.1.8). Catalysed by 4-hydroxy-tetrahydrodipicolinate reductase: HMPREF9154_1284.
* (2S,4S)-4-Hydroxy-2,3,4,5-tetrahydrodipicolinate => 2,3,4,5-Tetrahydrodipicolinate. 2,3,4,5-Tetrahydrodipicolinate + NADP+ + H2O <=> (2S,4S)-4-Hydroxy-2,3,4,5-tetrahydrodipicolinate + NADPH + H+ (R04199, EC 1.17.1.8). Catalysed by 4-hydroxy-tetrahydrodipicolinate reductase: HMPREF9154_1284.

## Other genes on the map
* asd (HMPREF9154_0440): aspartate-semialdehyde dehydrogenase [K00133; EC 1.2.1.11]
